Virion - Lassa virus and SFTS virus - Natator depressus (flatback sea turtle)
KEGG pathway nds03273
Organism: Natator depressus (flatback sea turtle) (Eukaryotes > Animals > Reptiles > Testudines)
The steps and any description are KEGG's general ones. This genome's genes are matched to them by orthology.
Only part of this genome's gene assignments is listed here.
Class: Genetic Information Processing > Information processing in viruses

Genes
DAG1 (141990777): dystroglycan 1 [K06265]
TFRC (141993755): transferrin receptor [K06503]
CD68 (141978736): lysosomal-associated membrane protein 1/2 [K06528]
LAMP2 (141993173): lysosomal-associated membrane protein 1/2 [K06528]
LAMP1 (141994029): lysosomal-associated membrane protein 1/2 [K06528]
141975168: C-type lectin domain family 4 member L/M [K06563]
141976241: myosin heavy chain 9/10/11/14 [K10352]
MYH9 (141979036): myosin heavy chain 9/10/11/14 [K10352]
MYH11 (141994904): myosin heavy chain 9/10/11/14 [K10352]
MYH10 (141998183): myosin heavy chain 9/10/11/14 [K10352]
PCDH20 (141982188): protocadherin delta 1 [K16498]
PCDH7 (141986726): protocadherin delta 1 [K16498]
PCDH1 (141992129): protocadherin delta 1 [K16498]
PCDH9 (141992534): protocadherin delta 1 [K16498]
PCDH11X (141994231): protocadherin delta 1 [K16498]
